Isoleucine, leucine, valine biosynthesis in Nitrospirillum amazonense CBAmc

Genome GCF_000730165.1 (Alphaproteobacteria); 11 of 11 orthologous groups present.

- IlvA, Threonine deaminase (COG1171; EC 4.3.1.19): Y958_RS11170 (WP_004271504.1, 416 aa), Y958_RS14240 (WP_088872753.1, 325 aa)
  L-threonine = 2-oxobutanoate + NH4(+)
- IlvB, Acetolactate synthase large subunit (COG0028; EC 2.2.1.6): Y958_RS03405 (WP_040849681.1, 591 aa), Y958_RS15370 (WP_088872922.1, 523 aa), Y958_RS15700 (WP_088872981.1, 578 aa), Y958_RS23285 (WP_088874349.1, 571 aa)
  2 pyruvate + H(+) = (2S)-2-acetolactate + CO2
- IlvH, Acetolactate synthase small subunit (COG0440; EC 2.2.1.6): Y958_RS03410 (WP_050898675.1, 176 aa)
  2 pyruvate + H(+) = (2S)-2-acetolactate + CO2
- IlvC, Ketol-acid reductoisomerase (COG0059; EC 1.1.1.86): Y958_RS03415 (WP_040849682.1, 339 aa)
  (1) (2R)-2,3-dihydroxy-3-methylbutanoate + NADP(+) = (2S)-2-acetolactate + NADPH + H(+). (2) (2R,3R)-2,3-dihydroxy-3-methylpentanoate + NADP(+) = (S)-2-ethyl-2-hydroxy-3-oxobutanoate + NADPH + H(+)
- IlvD, Dihydroxyacid dehydratase (COG0129; EC 4.2.1.9): Y958_RS16060 (WP_004274185.1, 602 aa), Y958_RS17435 (WP_088873250.1, 592 aa), Y958_RS18500 (WP_088873429.1, 613 aa), Y958_RS22725 (WP_088874259.1, 614 aa), Y958_RS28195 (WP_088875132.1, 577 aa)
  (2R)-2,3-dihydroxy-3-methylbutanoate = 3-methyl-2-oxobutanoate + H2O
- LeuA, Isopropylmalate synthase (COG0119; EC 2.3.3.13): Y958_RS03420 (WP_004274240.1, 518 aa), Y958_RS04505 (WP_088871058.1, 555 aa), Y958_RS05410 (WP_088871198.1, 375 aa), Y958_RS06450 (WP_088871348.1, 540 aa), Y958_RS25435 (WP_088874693.1, 300 aa), Y958_RS30695 (WP_088875811.1, 312 aa)
  3-methyl-2-oxobutanoate + acetyl-CoA + H2O = (2S)-2-isopropylmalate + CoA + H(+)
- LeuC, 3-isopropylmalate dehydratase large subunit (COG0065; EC 4.2.1.33): Y958_RS01350 (WP_088870607.1, 469 aa), Y958_RS21345 (WP_088873858.1, 484 aa), Y958_RS30680 (WP_088875679.1, 467 aa)
  (2R,3S)-3-isopropylmalate = (2S)-2-isopropylmalate
- LeuD, 3-isopropylmalate dehydratase small subunit (COG0066; EC 4.2.1.33): Y958_RS10845 (WP_040849669.1, 204 aa), Y958_RS21350 (WP_088873859.1, 204 aa), Y958_RS30675 (WP_088875678.1, 206 aa)
  (2R,3S)-3-isopropylmalate = (2S)-2-isopropylmalate
- IlvE, Branched-chain amino acid aminotransferase (COG0115; EC 2.6.1.42): Y958_RS03610 (WP_088870938.1, 267 aa), Y958_RS07795 (WP_088871550.1, 290 aa), Y958_RS25790 (WP_088874748.1, 360 aa), Y958_RS27295 (WP_088874992.1, 360 aa)
  L-leucine + 2-oxoglutarate = 4-methyl-2-oxopentanoate + L-glutamate
- AspB, Alanine aminotransferase (COG0436; EC 2.6.1.2): Y958_RS00380 (WP_088870459.1, 432 aa), Y958_RS02785 (WP_040847017.1, 400 aa), Y958_RS10520 (WP_088871938.1, 389 aa), Y958_RS14060 (WP_244909515.1, 404 aa), Y958_RS14465 (WP_088873998.1, 405 aa), Y958_RS25730 (WP_186291494.1, 404 aa)
  L-alanine + 2-oxoglutarate = pyruvate + L-glutamate
- TyrB, Aromatic amino acid transferase (COG1448; EC 2.6.1.57): Y958_RS16210 (WP_088873060.1, 397 aa)
  an aromatic L-alpha-amino acid + 2-oxoglutarate = an aromatic oxo-acid + L-glutamate
